Biotin metabolism in Qaidamihabitans albus
Subsystem of 2795733.3 (emmamglass/ProbioticsAndWomensHealth), a genome-scale metabolic model of Qaidamihabitans albus. It holds 7 reactions and 16 genes.
The model file names no subsystems; reactions are grouped by the subsystem or pathway that their identifiers have in BiGG, VMH, KEGG or MetaCyc, so a group may be only a fragment of its pathway.
Identifiers like amac:MASE_16480 are KEGG genes, often of other species, which seem to stand in for this genome's matching genes.

reaction | equation | compartment | EC | gene rule | PMID
rxn00792_c: Biotin:CoA ligase (AMP-forming) | BIOT + ATP => Biotinyl-5-AMP + PPi | cytosol | 6.2.1.11, 6.3.4.10, 6.3.4.11 | amac:MASE_16480 or dga:DEGR_01000 or amyy:YIM_42835 | -
rxn06864_c: Biotinyl-5'-AMP:apo-[carboxylase] ligase (AMP-forming) | Apo-[carboxylase] + Biotinyl-5-AMP <=> Holo-[carboxylase] + AMP + 2 H+ | cytosol | 6.3.4.10, 6.3.4.11, 6.3.4.15 | amac:MASE_16480 or dga:DEGR_01000 or amyy:YIM_42835 | -
rxn16573_c: Pimelyl-[Acyl-Carrier Protein] Methyl Ester Hydrolase | O-[S-(6-methoxycarbonylhexanoyl)pantetheine-4'-phosphoryl]-L-serine(1-) residue + H2O <=> 7-Hydroxy-7-oxoheptanoyl-[acyl-carrier protein] + Methanol | cytosol | 3.1.1.85 | gme:Gmet_0843 or slim:SCL_0400 | -
rxn02297_c: 6-Carboxyhexanoyl-Coa:L-Alanine C-Carboxyhexanoyltransferase (Decarboxylating) | Pimeloyl-CoA + L-Alanine + H+ <=> 8-Amino-7-oxononanoate + CoA + CO2 | cytosol | 2.3.1.47 | amyy:YIM_11825 or sacg:FDZ84_27005 | -
rxn27779_c: 7,8-diaminonanoate transaminase | S-Adenosyl-L-methionine + 8-Amino-7-oxononanoate <=> 7-8-Diaminononanoate + S-Adenosyl-4-methylthio-2-oxobutanoate | cytosol | 2.6.1.62 | sen:SACE_4684 or sacc:EYD13_05890 | -
rxn27785_c: 7,8-Diaminononanoate:carbon-dioxide cyclo-ligase | ATP + CO2 + 7-8-Diaminononanoate => Dethiobiotin + ADP + Phosphate + 3 H+ | cytosol | 6.3.3.3 | sgl:SG1466 or pmad:BAY61_07990 | -
rxn16385_c: S-Adenosyl-L-Methionine:Malonyl-Coa O-Methyltransferase | S-Adenosyl-L-methionine + Malonyl-CoA <=> Malonyl-CoA methyl ester + S-Adenosyl-homocysteine | cytosol | 2.1.1.197 | asr:WL1483_2156 or spoi:IMCC21906_02821 or gme:Gmet_0844 or tni:TVNIR_0192 or apel:CA267_002840 | -